# Virion - Human immunodeficiency virus - Periplaneta americana (American cockroach)
KEGG pathway pame03260
Organism: Periplaneta americana (American cockroach) (Eukaryotes > Animals > Insects > other Insecta)
Projected from a reference pathway through KEGG orthologs, so not all of it need apply to this organism.
Class: Genetic Information Processing > Information processing in viruses

Genes:
* 138706022
* 138708560
* 138708605
* 138709071
